Cell cycle organisation > mitosis and meiosis > metaphase to anaphase transition > Anaphase-Promoting Complex/Cyclosome (APC/C)-dependent ubiquitination > APC/C E3 ubiquitin protein ligase complex > catalytic core subcomplex
Citrus clementina, MapMan bin assignment (PLAZA 5.0)

Identifier: 13.3.3.1.1.3
Parent bin: Cell cycle organisation > mitosis and meiosis > metaphase to anaphase transition > Anaphase-Promoting Complex/Cyclosome (APC/C)-dependent ubiquitination > APC/C E3 ubiquitin protein ligase complex
Child terms with annotated genes: Cell cycle organisation > mitosis and meiosis > metaphase to anaphase transition > Anaphase-Promoting Complex/Cyclosome (APC/C)-dependent ubiquitination > APC/C E3 ubiquitin protein ligase complex > catalytic core subcomplex > scaffold component APC2 (1); Cell cycle organisation > mitosis and meiosis > metaphase to anaphase transition > Anaphase-Promoting Complex/Cyclosome (APC/C)-dependent ubiquitination > APC/C E3 ubiquitin protein ligase complex > catalytic core subcomplex > component APC10 (1); Cell cycle organisation > mitosis and meiosis > metaphase to anaphase transition > Anaphase-Promoting Complex/Cyclosome (APC/C)-dependent ubiquitination > APC/C E3 ubiquitin protein ligase complex > catalytic core subcomplex > component APC11 (1)

Cell cycle organisation > mitosis and meiosis > metaphase to anaphase transition > Anaphase-Promoting Complex/Cyclosome (APC/C)-dependent ubiquitination > APC/C E3 ubiquitin protein ligase complex > catalytic core subcomplex > scaffold component APC2 (1):
- LOC18043971 (anaphase-promoting complex subunit 2)

Cell cycle organisation > mitosis and meiosis > metaphase to anaphase transition > Anaphase-Promoting Complex/Cyclosome (APC/C)-dependent ubiquitination > APC/C E3 ubiquitin protein ligase complex > catalytic core subcomplex > component APC10 (1):
- LOC18049198 (anaphase-promoting complex subunit 10)

Cell cycle organisation > mitosis and meiosis > metaphase to anaphase transition > Anaphase-Promoting Complex/Cyclosome (APC/C)-dependent ubiquitination > APC/C E3 ubiquitin protein ligase complex > catalytic core subcomplex > component APC11 (1):
LOC18031511
